Reactions with no subsystem in Desulfosporosinus lacus DSM 15449
Subsystem of EMBL GEMs Desulfosporosinus lacus DSM 15449, a genome-scale metabolic model of Desulfosporosinus lacus DSM 15449. It holds 27 reactions and 23 genes.

1. Alcohol dehydrogenase (propanol) (ALCD3), EC 1.1.1.202
   Nicotinamide adenine dinucleotide + 1-Propanol ⇌ H+ + Nicotinamide adenine dinucleotide - reduced + Propanal  (cytosol)
   Genes: WP_073029631.1

2. Alcohol dehydrogenase (butanol) NADP depnedent (ALCD4y), EC 1.1.1, 1.1.1.-, 1.1.1.1
   Nicotinamide adenine dinucleotide phosphate + Butanol → Butanal + H+ + Nicotinamide adenine dinucleotide phosphate - reduced  (cytosol)
   Genes: WP_073028567.1

3. Arsenate reductase (thioredoxin) (ASR2), EC 1.20.4.4
   Arsenate + Reduced thioredoxin → Arsenite + H2O + Oxidized thioredoxin  (cytosol)
   Genes: WP_073032786.1

4. 3 hydroxyacyl CoA dehydratase  3 hydroxydodecanoyl CoA (ECOAH5_2)
   (S)-3-Hydroxydodecanoyl-CoA ⇌ H2O + Trans Dodec 2 enoyl CoA  (cytosol)
   Genes: WP_073029726.1

5. Glutathione peroxidase (GTHPe_1)
   Oxidized glutathione + 2 H2O ⇌ 2 Reduced glutathione + Hydrogen peroxide  (extracellular space)
   Genes: WP_073030858.1

6. 3 hydroxyacyl CoA dehydrogenase  acetoacetyl CoA (HACD1_2)
   Acetoacetyl-CoA + H+ + Nicotinamide adenine dinucleotide - reduced ⇌ Nicotinamide adenine dinucleotide + S 3 Hydroxybutyryl CoA  (cytosol)
   Genes: WP_073029688.1 or WP_073032729.1

7. 3 hydroxyacyl CoA dehydratase  3 hydroxybutanoyl CoA (ECOAH1_2)
   S 3 Hydroxybutyryl CoA ⇌ Crotonoyl-CoA + H2O  (cytosol)
   Genes: WP_073029726.1

8. IMP cyclohydrolase (ICH), EC 3.5.4.10
   5-Formamido-1-(5-phospho-D-ribosyl)imidazole-4-carboxamide → H2O + IMP  (cytosol)
   Genes: WP_073029834.1

9. Acetohydroxy acid isomeroreductase (KARA1i), EC 1.1.1.86
   (S)-2-Acetolactate + H+ + Nicotinamide adenine dinucleotide phosphate - reduced → (R)-2,3-Dihydroxy-3-methylbutanoate + Nicotinamide adenine dinucleotide phosphate  (cytosol)
   Genes: WP_073031923.1

10. 3-ketoacyl-CoA thiolase (KAT2), EC 2.3.1.9
   3-Oxohexanoyl-CoA + Coenzyme A → Acetyl-CoA + Butanoyl-CoA  (cytosol)
   Genes: WP_073029923.1

11. Pyruvate synthase (POR_2)
   Coenzyme A + Pyruvate + Ferredoxin (oxidized form 4:2) ⇌ Acetyl-CoA + CO2 + H+ + Ferredoxin (reduced form 4:2)  (cytosol)
   Genes: WP_073026956.1 or WP_073030986.1

12. Ferredoxin : nadp reductase (FRNDPR2r_1)
   H+ + Nicotinamide adenine dinucleotide - reduced + 2 Nicotinamide adenine dinucleotide phosphate + Ferredoxin (reduced form 4:2) → Nicotinamide adenine dinucleotide + 2 Nicotinamide adenine dinucleotide phosphate - reduced + Ferredoxin (oxidized form 4:2)  (cytosol)
   Genes: WP_073030315.1

13. Acetaldehyde:ferredoxin oxidoreductase (AOR_CL)
   Acetaldehyde + H2O + Ferredoxin (oxidized form 4:2) → Acetate + 3 H+ + Ferredoxin (reduced form 4:2)  (cytosol)
   Genes: WP_073029646.1

14. Oxygen Independent coproporphyrinogen-III oxidase (CPPPGOAN2_1)
   2 S-Adenosyl-L-methionine + Coproporphyrinogen III + 2 Nicotinamide adenine dinucleotide phosphate - reduced + 2 Ferredoxin (oxidized form 4:2) → 2 CO2 + 2 5'-Deoxyadenosine + 2 H+ + 2 L-Methionine + 2 Nicotinamide adenine dinucleotide phosphate + Protoporphyrinogen IX + 2 Ferredoxin (reduced form 4:2)  (cytosol)
   Genes: WP_073028662.1

15. Biomass reaction (Growth)
   0.000215957 10-Formyltetrahydrofolate + 0.497466 L-Alanine + 0.000215957 S-Adenosyl-L-methionine + 0.286451 L-Arginine + 0.233442 L-Asparagine + 0.233442 L-Aspartate + 52.4155 ATP + 0.00504062 Calcium + 0.00504062 Chloride + 0.000557809 Coenzyme A + 9.68419e-05 Co2+ + 0.129292 CTP + 0.000686609 Cu2+ + 0.0886878 L-Cysteine + 0.0253397 DATP + 0.0261638 DCTP + 0.0261638 DGTP + 0.0253397 DTTP + 0.000215957 Flavin adenine dinucleotide oxidized + 0.00650293 Fe2+ + 0.00756142 Fe3+ + 0.254849 L-Glutamine + 0.254849 L-Glutamate + 0.59329 Glycine + 0.208303 GTP + 47.0666 H2O + 0.0917461 L-Histidine + 0.281354 L-Isoleucine + 0.189029 Potassium + 0.436303 L-Leucine + 0.332324 L-Lysine + 0.148832 L-Methionine + 0.00840103 Magnesium + 0.000215957 5,10-Methylenetetrahydrofolate + 0.000669178 Mn2+ + 9.68419e-05 Menaquinol 8 + 0.00177318 Nicotinamide adenine dinucleotide + 0.000432883 Nicotinamide adenine dinucleotide phosphate + 0.179414 L-Phenylalanine + 0.214074 L-Proline + 0.000215957 Pyridoxal 5'-phosphate + 0.000215957 Riboflavin + 0.208977 L-Serine + 0.004201 Sulfate + 0.000215957 5,6,7,8-Tetrahydrofolate + 0.000215957 Thiamine diphosphate + 0.245675 L-Threonine + 0.0550478 L-Tryptophan + 0.133541 L-Tyrosine + 0.0968419 Undecaprenyl-diphospho-N-acetylmuramoyl-(N-acetylglucosamine)-L-ala-D-glu-meso-2,6-diaminopimeloyl-D-ala-D-ala + 0.139553 UTP + 0.409798 L-Valine + 0.000330231 Zinc → 52.2462 ADP + 52.2462 H+ + 52.242 Phosphate + 0.749462 Diphosphate  (cytosol)

16. 3-ketoacyl-CoA thiolase (KAT3), EC 2.3.1.9
   3-Oxooctanoyl-CoA + Coenzyme A → Acetyl-CoA + Hexanoyl-CoA (n-C6:0CoA)  (cytosol)
   Genes: WP_073029923.1

17. 3-ketoacyl-CoA thiolase (KAT4), EC 2.3.1.9
   3-Oxodecanoyl-CoA + Coenzyme A → Acetyl-CoA + Octanoyl-CoA (n-C8:0CoA)  (cytosol)
   Genes: WP_073029923.1

18. 3-ketoacyl-CoA thiolase (KAT5), EC 2.3.1.9
   3-Oxododecanoyl-CoA + Coenzyme A → Acetyl-CoA + Decanoyl-CoA (n-C10:0CoA)  (cytosol)
   Genes: WP_073029923.1

19. 3-ketoacyl-CoA thiolase (KAT6), EC 2.3.1.9
   3-Oxotetradecanoyl-CoA + Coenzyme A → Acetyl-CoA + Dodecanoyl-CoA (n-C12:0CoA)  (cytosol)
   Genes: WP_073029923.1

20. 3-ketoacyl-CoA thiolase (KAT7), EC 2.3.1.9
   3-Oxohexadecanoyl-CoA + Coenzyme A → Acetyl-CoA + Tetradecanoyl-CoA (n-C14:0CoA)  (cytosol)
   Genes: WP_073029923.1

21. NADH oxidase (NOX), EC 1.6.3.3
   H+ + Nicotinamide adenine dinucleotide - reduced + O2 → Hydrogen peroxide + Nicotinamide adenine dinucleotide  (cytosol)
   Genes: WP_073030971.1 and WP_073031252.1

22. Phosphoglycerate kinase (PGK_1)
   3-Phospho-D-glyceroyl phosphate + ADP ⇌ 3-Phospho-D-glycerate + ATP  (cytosol)
   Genes: WP_073027603.1

23. Phosphoglycerate mutase (PGM_1), EC 5.4.2.12
   3-Phospho-D-glycerate ⇌ D-Glycerate 2-phosphate  (cytosol)
   Genes: WP_073027607.1 or WP_073029261.1

24. SCYSSL (SCYSSL_1)
   2 Reduced glutathione + S-Sulfo-L-cysteine ⇌ L-Cysteine + Oxidized glutathione + H+ + Sulfite  (cytosol)

25. Cysteine lyase (nadph) (CYSLY3)
   L-Cysteine + H+ + Nicotinamide adenine dinucleotide phosphate - reduced → L-Alanine + Hydrogen sulfide + Nicotinamide adenine dinucleotide phosphate  (cytosol)
   Genes: WP_073032366.1

26. Cysteine transaminase irreversible (CYSTAi), EC 2.6.1.3
   L-Glutamate + Mercaptopyruvate → 2-Oxoglutarate + L-Cysteine  (cytosol)
   Genes: WP_073032769.1

27. LL-diaminopimelate aminotransferase (DAPNH4T), EC 2.6.1.83
   LL-2,6-Diaminoheptanedioate + 2-Oxoglutarate → L-Glutamate + H+ + H2O + 2,3,4,5-Tetrahydrodipicolinate  (cytosol)
   Genes: WP_073029796.1

Genes: WP_073029631.1, WP_073028567.1, WP_073029646.1, WP_073032786.1, WP_073028662.1, WP_073032366.1, WP_073032769.1, WP_073029796.1, WP_073029726.1, WP_073030315.1, WP_073030858.1, WP_073029688.1, WP_073032729.1, WP_073029834.1, WP_073031923.1, WP_073029923.1, WP_073030971.1, WP_073031252.1, WP_073027603.1, WP_073027607.1, WP_073029261.1, WP_073026956.1, WP_073030986.1